Organism: Salvia bowleyana
Source: MapMan bin assignment (PLAZA 5.0)

Genes assigned to this bin (1):
- SalBow2G1914

MapMan bin: Cell cycle organisation > organelle division > plastid division > peptidoglycan system > UDP-N-acetylmuramic acid pentapeptide formation > enzyme MurF
Identifier: 13.6.1.8.2.4
Parent bin: Cell cycle organisation > organelle division > plastid division > peptidoglycan system > UDP-N-acetylmuramic acid pentapeptide formation
